Organism: Brassica napus
Source: PlantRegMap
Method: promoter motif matches that lie in conserved elements or pass the FunTFBS conservation filter

Targets with a functional binding site (FunTFBS) (107):
BnaA01g02350D, BnaA01g04320D, BnaA01g08350D, BnaA01g08710D, BnaA01g28600D, BnaA01g32610D, BnaA02g19970D, BnaA02g26480D, BnaA02g30240D, BnaA03g11520D, BnaA03g17390D, BnaA03g29660D, BnaA03g36570D, BnaA03g49190D, BnaA04g20760D, BnaA05g04610D, BnaA05g05980D, BnaA05g17520D, BnaA05g23690D, BnaA05g23700D, BnaA05g27640D, BnaA05g29010D, BnaA05g30640D, BnaA06g03930D, BnaA06g16650D,
BnaA06g29750D, BnaA06g39540D, BnaA07g05600D, BNAA07G20410D, BnaA07g35660D, BnaA07g38780D, BnaA07g38800D, BnaA08g04470D, BnaA08g07690D, BnaA08g15530D, BnaA08g26810D, BnaA08g28350D, BnaA09g00170D, BnaA09g00710D, BnaA09g03540D, BnaA09g07130D, BnaA09g22670D, BnaA09g24560D, BnaA10g04490D, BnaA10g04500D, BnaA10g04780D, BnaA10g06750D, BnaA10g16420D, BnaA10g25850D, BnaAnng11910D,
BnaC01g05760D, BnaC01g09900D, BnaC01g16330D, BnaC01g20300D, BnaC01g31510D, BnaC01g35900D, BnaC01g42990D, BnaC01g43670D, BnaC02g00200D, BnaC02g05020D, BnaC02g13250D, BnaC02g23290D, BnaC02g36120D, BnaC02g46640D, BnaC03g09080D, BnaC03g14350D, BnaC03g34890D, BnaC03g39230D, BnaC03g67820D, BnaC03g71900D, BnaC03g72030D, BnaC04g00320D, BnaC04g01810D, BnaC04g06190D, BnaC04g07310D,
BnaC04g20690D, BnaC05g03770D, BnaC05g37460D, BnaC05g37470D, BnaC05g43050D, BnaC05g43490D, BNAC05G44260D, BnaC05g45100D, BnaC06g01830D, BnaC06g01840D, BnaC06g02750D, BnaC06g40600D, BnaC06g43310D, BnaC07g07150D, BnaC07g26990D, BnaC07g28860D, BnaC08g28310D, BnaC08g42230D, BnaC08g45200D, BnaC09g01250D, BnaC09g04840D, BnaC09g29780D, BnaC09g34550D, BnaC09g41370D, BnaCnng10600D,
BnaCnng15540D, BnaCnng20570D, BnaCnng23260D, BnaCnng31250D, BnaCnng57840D, BnaCnng64820D, BnaUnng02250D

Regulon: BnaC01g40250D targets
